EMBL GEMs Vibrio gazogenes ATCC 43942, a genome-scale metabolic model of Vibrio gazogenes ATCC 43942: subsystems with one or two reactions
The model file names no subsystems; reactions are grouped by the subsystem or pathway that their identifiers have in BiGG, VMH, KEGG or MetaCyc, so a group may be only a fragment of its pathway.

1. 3-oxoadipyl-CoA thiolase, EC 2.3.1.174
   Coenzyme A + 3-Oxoadipyl-CoA => Acetyl-CoA + Succinyl-CoA  (cytosol)
   Genes: WP_088134723.1
Subsystem: Benzoate degradation

1. 4-Aminobutyraldehyde:NAD+ oxidoreductase, EC 1.2.1.3
   4-Aminobutanal + H2O + Nicotinamide adenine dinucleotide phosphate => 4-Aminobutanoate + 2 H+ + Nicotinamide adenine dinucleotide phosphate - reduced  (cytosol)
   Genes: WP_021021172.1 or WP_088134880.1
Subsystem: Urea cycle and metabolism of amino groups

1. Acetolactate decarboxylase, EC 4.1.1.5
   (S)-2-Acetolactate + H+ => CO2 + R Acetoin  (cytosol)
   Genes: WP_021019487.1
Subsystem: Carbohydrate Metabolism

1. Acyl-CoA dehydrogenase (butanoyl-CoA), EC 1.3.99.2
   Crotonoyl-CoA + H+ + Nicotinamide adenine dinucleotide - reduced => Butanoyl-CoA + Nicotinamide adenine dinucleotide  (cytosol)
   Genes: WP_021019273.1
2. Acyl-CoA dehydrogenase (hexanoyl-CoA), EC 1.3.1.44
   H+ + Trans-Hex-2-enoyl-CoA + Nicotinamide adenine dinucleotide - reduced => Hexanoyl-CoA (n-C6:0CoA) + Nicotinamide adenine dinucleotide  (cytosol)
   Genes: WP_021019273.1 or WP_088133431.1
Subsystem: Fatty Acid Degradation

1. Acyl Carrier Protein Synthase, EC 3.6.1.-
   Coenzyme A + H2O => 2 H+ + Pantetheine 4'-phosphate + Adenosine 3',5'-bisphosphate  (cytosol)
   Genes: WP_088133073.1
Subsystem: Vitamins and Cofactor Biosynthesis

1. Acetyl-CoA synthase (propionate), EC 6.2.1.17
   ATP + Coenzyme A + Propionate (n-C3:0) => AMP + Propanoyl-CoA + Diphosphate  (cytosol)
   Genes: WP_088134500.1
Subsystem: Propanoate metabolism

1. Acetoin dehydrogenase
   Nicotinamide adenine dinucleotide phosphate + R Acetoin => H+ + Nicotinamide adenine dinucleotide phosphate - reduced + Diacetyl  (cytosol)
   Genes: WP_027693985.1
2. HCO3 equilibration reaction, EC 4.2.1.1
   CO2 + H2O <=> H+ + Bicarbonate  (cytosol)
   Genes: WP_021020568.1 (can also be spontaneous)
Subsystem: Butanoate metabolism

1. 4 amino 5 hydroxymethyl 2 methylpyrimidine synthetase
   5-amino-1-(5-phospho-D-ribosyl)imidazole + H2O => 4-Amino-5-hydroxymethyl-2-methylpyrimidine + Glycolaldehyde + 0.5 O2 + Phosphate  (cytosol)
Subsystem: Coenzymes and prosthetic groups

1. Phosphoribosylaminoimidazole carboxylase, EC 4.1.1.21
   5-amino-1-(5-phospho-D-ribosyl)imidazole + CO2 <=> 5-amino-1-(5-phospho-D-ribosyl)imidazole-4-carboxylate + H+  (cytosol)
   Genes: WP_021021478.1 and WP_072963465.1
Subsystem: IMP Biosynthesis

1. D-alanine transaminase, EC 2.6.1.21
   2-Oxoglutarate + D-Alanine <=> D-Glutamate + Pyruvate  (cytosol)
   Genes: WP_088133216.1
Subsystem: Stickland Reaction

1. Peroxidase (multiple substrates), EC 1.11.1.7
   Hydrogen peroxide + Methanol => Formaldehyde + 2 H2O  (cytosol)
   Genes: WP_088134289.1
2. Aldehyde dehydrogenase  formaldehyde  NAD, EC 1.2.1.46
   Formaldehyde + H2O + Nicotinamide adenine dinucleotide => Formate + 2 H+ + Nicotinamide adenine dinucleotide - reduced  (cytosol)
   Genes: WP_021019170.1
Subsystem: Redox Metabolism

1. Betaine-aldehyde dehydrogenase, EC 1.2.1.8
   Betaine aldehyde + H2O + Nicotinamide adenine dinucleotide => Glycine betaine + 2 H+ + Nicotinamide adenine dinucleotide - reduced  (cytosol)
   Genes: WP_088133859.1
Subsystem: Glycine, serine and threonine metabolism

1. Betaine-aldehyde dehydrogenase, EC 1.2.1.8
   Betaine aldehyde + H2O + Nicotinamide adenine dinucleotide phosphate => Glycine betaine + 2 H+ + Nicotinamide adenine dinucleotide phosphate - reduced  (cytosol)
   Genes: WP_088133859.1
2. CHOLINE-SULFATASE-RXN, EC 3.1.6.6
   H2O + Choline sulfate => Choline + H+ + Sulfate  (cytosol)
   Genes: WP_088133649.1
Subsystem: Alternate Carbon and Nitrogen source, Amines and Polyamines Metabolism

1. Beta-glucosidase, EC 3.2.1.74
   H2O + Cellobiose => 2 D-Glucose  (cytosol)
   Genes: WP_088134850.1 or WP_088134906.1
Subsystem: Starch and sucrose metabolism

1. Benzyl alcohol dehydrogenase, EC 1.1.1.90
   Nicotinamide adenine dinucleotide + Benzyl alcohol <=> H+ + Nicotinamide adenine dinucleotide - reduced + Benzaldehyde  (cytosol)
2. Benzaldehyde dehydrogenase, EC 1.2.1.29
   H2O + Nicotinamide adenine dinucleotide + Benzaldehyde => 2 H+ + Nicotinamide adenine dinucleotide - reduced + Benzoate  (cytosol)
Subsystem: Aromatic Compound degradation

1. Cellobiose phosphorylase, EC 2.4.1.20
   Phosphate + Cellobiose <=> D-Glucose 1-phosphate + D-Glucose  (cytosol)
   Genes: WP_088134702.1
Subsystem: Cellulose Metabolism

1. Choline dehydrogenase, EC 1.1.1.1
   Choline + Nicotinamide adenine dinucleotide => Betaine aldehyde + H+ + Nicotinamide adenine dinucleotide - reduced  (cytosol)
   Genes: WP_021021255.1 or WP_088134347.1
Subsystem: Other Amino Acid Metabolism

1. CMP deaminase, EC 3.5.4.12
   CMP + H+ + H2O => Ammonium + UMP  (cytosol)
   Genes: WP_027694006.1
2. 5-Methylcytosine aminohydrolase, EC 3.5.4.1
   H+ + H2O + 5-Methylcytosine <=> Ammonium + Thymine  (cytosol)
   Genes: WP_088134286.1
Subsystem: Nucleotide Metabolism

1. Adenylate kinase
   CMP + CTP <=> 2 CDP  (cytosol)
   Genes: WP_088134318.1
2. Adenylate kinase
   CTP + DCMP <=> CDP + DCDP  (cytosol)
   Genes: WP_088134318.1
Subsystem: Nucleotides

1. DCMP deaminase, EC 3.5.4.12
   DCMP + H+ + H2O <=> DUMP + Ammonium  (cytosol)
   Genes: WP_027694006.1
Subsystem: Pyrimidine metabolism

1. GTP cyclohydrolase II
   GTP + 3 H2O => Formate + 2 H+ + Diphosphate + 2 5 Diamino 6 hydroxy 4 5 phosphoribosylamino pyrimidine  (cytosol)
   Genes: WP_021020373.1 or WP_088133463.1
2. Diaminohydroxyphosphoribosylaminopyrimidine deaminase
   H+ + H2O + 2 5 Diamino 6 hydroxy 4 5 phosphoribosylamino pyrimidine => 5-Amino-6-(5'-phosphoribosylamino)uracil + Ammonium  (cytosol)
Subsystem: Riboflavin metabolism

1. Fatty acid  CoA ligase  hexadecanoate, EC 6.2.1.3
   ATP + Coenzyme A + Hexadecanoate (n-C16:0) => AMP + Palmitoyl-CoA (n-C16:0CoA) + Diphosphate  (cytosol)
   Genes: WP_088133501.1
Subsystem: Fatty acid activation

1. Fatty acid biosynthesis (n-C20:0)
   3 H+ + Malonyl-[acyl-carrier protein] + 2 Nicotinamide adenine dinucleotide phosphate - reduced + Octadecanoyl-ACP (n-C18:0ACP) => Acyl carrier protein + CO2 + H2O + 2 Nicotinamide adenine dinucleotide phosphate + Eicosanoyl-ACP (n-C20:0)  (cytosol)
Subsystem: Fatty acid synthesis

1. D Fructose 1 phosphate D glyceraldehyde 3 phosphate lyase, EC 4.1.2.13
   D-Fructose 1-phosphate <=> Dihydroxyacetone phosphate + D-Glyceraldehyde  (cytosol)
   Genes: WP_088134268.1
2. D sorbitol dehydrogenase  D fructose producing, EC 1.1.1.15
   Nicotinamide adenine dinucleotide + D-Sorbitol => D-Fructose + H+ + Nicotinamide adenine dinucleotide - reduced  (cytosol)
Subsystem: Fructose and mannose metabolism

1. Formate dehydrogenase, EC 1.2.1.2
   Formate + Nicotinamide adenine dinucleotide => CO2 + Nicotinamide adenine dinucleotide - reduced  (cytosol)
   Genes: WP_088133700.1 and WP_088134745.1
Subsystem: Methane metabolism

1. Formate Dehydrogenase(Ferredoxin dependent)
   CO2 + H+ + Ferredoxin (reduced form 4:2) => Formate + Ferredoxin (oxidized form 4:2)  (cytosol)
   Genes: WP_027694107.1
Subsystem: Wood Ljungadhl Pathway

1. FmnRD dependent monooxygenase  methanesulfonate
   Methanesulfonate + O2 + Flavin mononucleotide reduced => Formaldehyde + FMN + H+ + H2O + Sulfite  (cytosol)
2. Sulfite reductase  NADPH2, EC 1.8.1.2
   4 H+ + 3 Nicotinamide adenine dinucleotide phosphate - reduced + Sulfite => 3 H2O + Hydrogen sulfide + 3 Nicotinamide adenine dinucleotide phosphate  (cytosol)
   Genes: WP_021021413.1
Subsystem: Phosphate and sulfur

1. Formimidoylglutamase, EC 3.5.3.8
   H2O + N-Formimidoyl-L-glutamate => L-Glutamate + Formamide  (cytosol)
2. Tryptophanase  L cysteine, EC 4.4.1.1, 4.4.1.28, 4.4.1.8
   L-Cysteine + H2O => H+ + Hydrogen sulfide + Ammonium + Pyruvate  (cytosol)
   Genes: WP_088134486.1
Subsystem: Amino acids and related molecules

1. FMN reductase  NADPH dependent
   FMN + H+ + Nicotinamide adenine dinucleotide phosphate - reduced => Nicotinamide adenine dinucleotide phosphate + Flavin mononucleotide reduced  (cytosol)
   Genes: WP_088134200.1
Subsystem: Membrane bioenergetics

1. Glucan hydrolysis by beta-1,4- and beta-1,3 glucosidase
   3 H2O + Beta-1,3/1,4-glucan (Barley, n=4, Glc beta1->3,4 Glc) => 4 D-Glucose  (cytosol)
   Genes: WP_088134849.1 or WP_088134850.1 or WP_088134906.1
2. Glucan hydrolysis by beta-1,4- and beta-1,3 glucosidase
   5 H2O + Beta-1,3/1,4-glucan (Barley, n=6, Glc beta1->3,4 Glc) => 6 D-Glucose  (cytosol)
   Genes: WP_088134849.1 or WP_088134850.1 or WP_088134906.1
Subsystem: Glucan Metabolism

1. 4-aminobutyrate/glutamate antiport
   4-Aminobutanoate [cytosol] + L-Glutamate [extracellular space] <=> L-Glutamate [cytosol] + 4-Aminobutanoate [extracellular space]
   Genes: WP_088134938.1
2. 3-phenylpropionate transport via proton symport, reversible
   H+ [extracellular space] + Phenylpropanoate [extracellular space] <=> H+ [cytosol] + Phenylpropanoate [cytosol]
Subsystem: Putative Transporters

1. Glyoxylate oxidase
   Glyoxylate + H2O + Nicotinamide adenine dinucleotide => 2 H+ + Nicotinamide adenine dinucleotide - reduced + Oxalate  (cytosol)
   Genes: WP_021021172.1 or WP_088134880.1
Subsystem: Glyoxylate and dicarboxylate metabolism

1. Glyoxalase I; Ni-dependent, EC 4.4.1.5
   (R)-S-Lactoylglutathione <=> Reduced glutathione + Methylglyoxal  (cytosol)
   Genes: WP_021019476.1
Subsystem: Calvin cycle/Pentose phosphate pathway

1. Hydroxylamine reductase, EC 1.7.99.1
   2 H+ + Nicotinamide adenine dinucleotide - reduced + Hydroxylamine => H2O + Nicotinamide adenine dinucleotide + Ammonium  (cytosol)
   Genes: WP_088134632.1
2. NTRARz
   Nitrate + Reduced thioredoxin => H2O + Nitrite + Oxidized thioredoxin  (cytosol)
   Genes: WP_021020751.1
Subsystem: Nitrite metabolism

1. 2-hydroxyhepta-2,4-diene-1,7-dioate isomerase
   2-Hydroxyhepta-2-4-dienedioate <=> 2-Oxohept-3-ene-1,7-dioate  (cytosol)
   Genes: WP_021021499.1
2. 2-oxo-hept-3-ene-1,7-dioate hydratase, EC 4.2.1.-
   H2O + 2-Oxohept-3-ene-1,7-dioate => 2,4-Dihydroxyhept-2-enedioate  (cytosol)
   Genes: WP_088134749.1
Subsystem: Tyrosine metabolism

1. Laminaribiase
   H2O + Laminaribiose => 2 D-Glucose  (cytosol)
   Genes: WP_088134850.1 or WP_088134906.1
2. Laminarinase (extracellular)
   14 H2O + Laminarin (n=30 repeat units, beta -1,3 glc) => 15 Laminaribiose  (extracellular space)
   Genes: WP_088134849.1
Subsystem: Laminarine Metabolism

1. 2C-methyl-D-erythritol 2,4 cyclodiphosphate dehydratase
   2-C-methyl-D-erythritol 2,4-cyclodiphosphate + H+ => 1-hydroxy-2-methyl-2-(E)-butenyl 4-diphosphate + H2O  (cytosol)
   Genes: WP_021020775.1
Subsystem: Polyprenyl Metabolism

1. Ammomnium proton dissociation
   H+ + Ammonia <=> Ammonium  (cytosol)
   Genes: none (spontaneous)
Subsystem: Other

1. Nucleoside-triphosphatase (ATP), EC 3.6.4.9
   ATP + H2O => ADP + H+ + Phosphate  (cytosol)
   Genes: WP_021020768.1 or WP_088133732.1 or WP_088134146.1
2. ATP maintenance requirement, EC 3.6.1.15, 3.6.1.3, 3.6.1.5
   ATP + H2O => ADP + H+ + Phosphate  (cytosol)
   Genes: none (spontaneous)
Subsystem: Biomass and maintenance functions

1. Nitrite Reductase (hydroxylamine forming)
   5 H+ + Nitrite + 2 Ferredoxin (reduced form 4:2) => H2O + 2 Ferredoxin (oxidized form 4:2) + Hydroxylamine  (cytosol)
Subsystem: Nitrate Reduction Pathway

1. Ornithine transport via ABC system, EC 3.6.3.21
   ATP [cytosol] + H2O [cytosol] + Ornithine [extracellular space] => ADP [cytosol] + H+ [cytosol] + Ornithine [cytosol] + Phosphate [cytosol]
   Genes: WP_021021378.1 and WP_021021379.1 and WP_021021380.1 and WP_021021381.1
Subsystem: ORN transport

1. Polyphosphate kinase
   ATP + Diphosphate => ADP + Inorganic triphosphate  (cytosol)
   Genes: WP_021020746.1
2. Polyphosphate kinase
   ATP + Phosphate => ADP + Diphosphate  (cytosol)
   Genes: WP_021020746.1
Subsystem: Respiration

1. Raffinose hydrolyzing enzyme, EC 3.2.1.26
   H2O + Raffinose => D-Fructose + Melibiose  (cytosol)
   Genes: WP_088133210.1
Subsystem: Raffinose Metabolism

1. Raffinose hydrolase, EC 3.2.1.26
   H2O + Raffinose => D-Fructose + Melibiose  (periplasm)
Subsystem: Alternate Carbon source

1. RBK Dr, EC 2.7.1.16, 2.7.1.47
   ATP + D-Ribulose => ADP + H+ + D-Ribulose 5-phosphate  (cytosol)
Subsystem: Pentose and glucuronate interconversions

1. D-sorbitol transport via PEP:Pyr PTS
   Phosphoenolpyruvate [cytosol] + D-Sorbitol [extracellular space] => Pyruvate [cytosol] + D-Sorbitol 6-phosphate [cytosol]
   Genes: WP_021019442.1 and WP_021019443.1 and WP_021021032.1 and WP_088134899.1 and WP_088135300.1
Subsystem: PEP-dependent transporter

1. D sorbitol transport in via proton symport
   H+ [extracellular space] + D-Sorbitol [extracellular space] => H+ [cytosol] + D-Sorbitol [cytosol]
   Genes: WP_088133863.1
Subsystem: Secondary transporters

1. Succinyl-coA reductase (NADPH), EC 1.2.1.76
   H+ + Nicotinamide adenine dinucleotide phosphate - reduced + Succinyl-CoA <=> Coenzyme A + Nicotinamide adenine dinucleotide phosphate + Succinic semialdehyde  (cytosol)
   Genes: WP_088134579.1
Subsystem: Oxidoreduction of electron transfer metabolites

1. Succinate transport via ABC system
   ATP [cytosol] + H2O [cytosol] + Succinate [extracellular space] => ADP [cytosol] + H+ [cytosol] + Phosphate [cytosol] + Succinate [cytosol]
   Genes: WP_021020575.1
Subsystem: SUCC transport

1. Succinate:fumarate antiporter
   Succinate [cytosol] + Fumarate [extracellular space] <=> Fumarate [cytosol] + Succinate [extracellular space]
   Genes: WP_088135187.1
Subsystem: FUM transport

1. Hydrogen peroxide reductase (thioredoxin), EC 1.11.1.16
   Hydrogen peroxide + Reduced thioredoxin => 2 H2O + Oxidized thioredoxin  (cytosol)
   Genes: (WP_021021372.1 and WP_088133377.1) or (WP_088133377.1 and WP_088134552.1)
Subsystem: Cofactor and Prosthetic Group Metabolism

1. Thiaminase, EC 3.5.99.2
   H2O + Thiamin => 4-Amino-5-hydroxymethyl-2-methylpyrimidine + 4-Methyl-5-(2-hydroxyethyl)-thiazole + H+  (cytosol)
Subsystem: Thiamine metabolism

1. Tryptophan transaminase, EC 2.6.1.27
   2-Oxoglutarate + L-Tryptophan <=> L-Glutamate + Indolepyruvate  (cytosol)
   Genes: WP_021021043.1 or WP_088133233.1 or WP_088134374.1 or WP_088135235.1
Subsystem: Tryptophan metabolism

1. Uricase, EC 1.7.3.3
   2 H2O + O2 + Urate => Allantoin + CO2 + Hydrogen peroxide  (cytosol)
   Genes: WP_088134761.1 or (WP_021019246.1 and WP_088133153.1 and WP_088133596.1 and WP_088134761.1)
Subsystem: Nucleotides and nucleic acids

1. Toluene monooxygenase  pWW0, EC 1.14.13, 1.14.13.
   H+ + Nicotinamide adenine dinucleotide - reduced + O2 + Toluene => H2O + Nicotinamide adenine dinucleotide + Benzyl alcohol  (cytosol)
Subsystem: Aromatic Compounds Degradation, Toluene Pathway